Protoporphyrin-IX biosynthesis in Parabacteroides gordonii MS-1 = DSM 23371

Class: Porphyrin-containing compound metabolism. Proteins placed by automatic annotation (unreviewed entries).

Sub-pathway: protoporphyrinogen-IX from coproporphyrinogen-III (AdoMet route)
Step 1 of 1: coproporphyrinogen dehydrogenase (EC 1.3.98.3). Genes: HMPREF1536_03116 (A0A0F5JD10)
  coproporphyrinogen III + 2 S-adenosyl-L-methionine = protoporphyrinogen IX + 2 5'-deoxyadenosine + 2 L-methionine + 2 CO2 [RHEA:15425]
